Biotin biosynthesis in Flavobacterium aurantiibacter

Class: Cofactor biosynthesis. Proteins placed by automatic annotation (unreviewed entries).

Sub-pathway: 7,8-diaminononanoate from 8-amino-7-oxononanoate (SAM route)
Step 1 of 1: adenosylmethionine--8-amino-7-oxononanoate transaminase (EC 2.6.1.62). Genes: bioA (CHX27_06515, A0A255ZUX1)
  (8S)-8-amino-7-oxononanoate + S-adenosyl-L-methionine = S-adenosyl-4-methylsulfanyl-2-oxobutanoate + (7R,8S)-7,8-diammoniononanoate [RHEA:16861]

Sub-pathway: biotin from 7,8-diaminononanoate
Step 1 of 2: dethiobiotin synthase (EC 6.3.3.3). Genes: bioD (CHX27_06520, A0A255ZWJ1)
  (7R,8S)-7,8-diammoniononanoate + CO2 + ATP = (4R,5S)-dethiobiotin + ADP + phosphate + 3 H(+) [RHEA:15805]
Step 2 of 2: biotin synthase (EC 2.8.1.6). Genes: bioB (CHX27_06490, A0A255ZUU6)
  (4R,5S)-dethiobiotin + (sulfur carrier)-SH + 2 reduced [2Fe-2S]-[ferredoxin] + 2 S-adenosyl-L-methionine = (sulfur carrier)-H + biotin + 2 5'-deoxyadenosine + 2 L-methionine + 2 oxidized [2Fe-2S]-[ferredoxin] [RHEA:22060]
